Chromatin organisation > post-translational histone modification > histone lysine methylation > JmjC group histone demethylase activities > histone demethylase (PKDM11)
Brassica rapa, MapMan bin assignment (PLAZA 5.0)

Identifier: 12.3.3.8.7
Parent bin: Chromatin organisation > post-translational histone modification > histone lysine methylation > JmjC group histone demethylase activities

Genes assigned to this bin (1):
- BraA09t36459Z
